Menaquinone biosynthesis in Aequorivita ciconiae

Class: Quinol/quinone metabolism. Proteins placed by automatic annotation (unreviewed entries).

Sub-pathway: menaquinol from 1,4-dihydroxy-2-naphthoate
Step 1 of 2: 1,4-dihydroxy-2-naphthoate polyprenyltransferase (EC 2.5.1.74). Genes: menA (EI546_00970, A0A410FZG0)
  an all-trans-polyprenyl diphosphate + 1,4-dihydroxy-2-naphthoate + H(+) = a 2-demethylmenaquinol + CO2 + diphosphate [RHEA:26478]
Step 2 of 2: demethylmenaquinone methyltransferase (EC 2.1.1.163). Genes: ubiE (EI546_14510, A0A410G6P6)
  a 2-demethylmenaquinol + S-adenosyl-L-methionine = a menaquinol + S-adenosyl-L-homocysteine + H(+) [RHEA:42640]

Not placed at a step:
Member: 2-succinyl-5-enolpyruvyl-6-hydroxy-3-cyclohexene-1-carboxylic-acid synthase (EC 2.2.1.9). Genes: menD (EI546_01550, A0A410FZN5)
  isochorismate + 2-oxoglutarate + H(+) = 5-enolpyruvoyl-6-hydroxy-2-succinyl-cyclohex-3-ene-1-carboxylate + CO2 [RHEA:25593]
Member: 1,4-dihydroxy-2-naphthoyl-CoA synthase (EC 4.1.3.36). Genes: menB (EI546_02710, A0A410G7F5)
  2-succinylbenzoyl-CoA + H(+) = 1,4-dihydroxy-2-naphthoyl-CoA + H2O [RHEA:26562]
